Regulon: Bostr.25219s0339 targets
Species: Boechera stricta
Database: PlantRegMap
Method: promoter motif matches that lie in conserved elements or pass the FunTFBS conservation filter

Targets with a functional binding site (FunTFBS) (83):
Bostr.15774s0205, Bostr.9345s0014, Bostr.26833s0498, Bostr.20505s0105, Bostr.23794s0591, Bostr.20129s0485, Bostr.13671s0260, Bostr.2199s0030, Bostr.6864s0238, Bostr.29223s0108, Bostr.18351s0051, Bostr.0556s0342, Bostr.13129s0045, Bostr.26675s0031, Bostr.2570s0217, Bostr.19424s0557, Bostr.2128s0128, Bostr.25993s0008, Bostr.25993s0246, Bostr.2128s0127, Bostr.13671s0404, Bostr.25993s0247, Bostr.26959s0401, Bostr.0697s0077, Bostr.10273s0203,
Bostr.12722s0040, Bostr.7128s0657, Bostr.7128s0428, Bostr.29344s0005, Bostr.2570s0025, Bostr.18351s0355, Bostr.1460s0165, Bostr.18473s0135, Bostr.2902s0325, Bostr.7128s0600, Bostr.5022s0026, Bostr.0556s0250, Bostr.27895s0118, Bostr.19424s0762, Bostr.22252s0084, Bostr.23794s0386, Bostr.23794s0837, Bostr.23794s0052, Bostr.1460s0015, Bostr.25463s0156, Bostr.30275s0449, Bostr.13129s0018, Bostr.25993s0494, Bostr.3288s0052, Bostr.19424s0256,
Bostr.7128s0427, Bostr.10273s0048, Bostr.26833s0831, Bostr.0568s0395, Bostr.0124s0054, Bostr.12659s0094, Bostr.9017s0032, Bostr.5763s0038, Bostr.18351s0244, Bostr.22252s0207, Bostr.2570s0199, Bostr.30057s0095, Bostr.0556s0686, Bostr.12659s0144, Bostr.0556s0338, Bostr.2983s0003, Bostr.6758s0056, Bostr.19046s0023, Bostr.6758s0084, Bostr.2570s0216, Bostr.26527s0328, Bostr.20129s0481, Bostr.6864s0123, Bostr.0556s0436, Bostr.9600s0033,
Bostr.26833s0924, Bostr.24513s0188, Bostr.7867s1257, Bostr.29223s0123, Bostr.3288s0053, Bostr.29827s0149, Bostr.18473s0112, Bostr.25993s0009

Targets with a motif in a conserved element (251):
Bostr.2021s0106 Bostr.7867s0377 Bostr.7128s0372 Bostr.19424s0562 Bostr.26833s0161 Bostr.7128s0667 Bostr.0556s0373 Bostr.7867s1447 Bostr.0568s0477 Bostr.26527s0074 Bostr.25993s0256 Bostr.20129s0206 Bostr.2128s0103 Bostr.5022s0048 Bostr.25993s0058 Bostr.23794s0349 Bostr.2618s0040 Bostr.25494s0003 Bostr.20129s0070 Bostr.25542s0184 Bostr.7128s0668 Bostr.23794s0024 Bostr.8819s0096 Bostr.23794s0270 Bostr.26833s0167
Bostr.22252s0316 Bostr.13158s0172 Bostr.6758s0049 Bostr.19424s0148 Bostr.23794s0629 Bostr.14547s0019 Bostr.23794s0185 Bostr.13671s0306 Bostr.25993s0303 Bostr.10058s0015 Bostr.30275s0091 Bostr.6251s0045 Bostr.28625s0205 Bostr.7867s1275 Bostr.0556s0792 Bostr.23794s0476 Bostr.7867s1152 Bostr.0568s0569 Bostr.9017s0016 Bostr.7128s0217 Bostr.25219s0120 Bostr.3148s0041 Bostr.0568s0023 Bostr.26833s0520 Bostr.27895s0067
Bostr.7867s0001 Bostr.18351s0148 Bostr.10273s0484 Bostr.25993s0183 Bostr.10273s0328 Bostr.16335s0079 Bostr.24513s0199 Bostr.30275s0246 Bostr.25993s0440 Bostr.0556s0760 Bostr.26959s0145 Bostr.5022s0128 Bostr.23794s0269 Bostr.7867s0654 Bostr.2902s0266 Bostr.3288s0211 Bostr.25219s0300 Bostr.19046s0026 Bostr.23794s0267 Bostr.0556s0791 Bostr.25993s0497 Bostr.25219s0006 Bostr.9345s0043 Bostr.25542s0045 Bostr.15697s0130
Bostr.13671s0481 Bostr.13208s0036 Bostr.25542s0240 Bostr.27895s0024 Bostr.0124s0053 Bostr.25463s0103 Bostr.7867s1579 Bostr.15774s0121 Bostr.7128s0659 Bostr.13129s0508 Bostr.19046s0030 Bostr.6864s0051 Bostr.2902s0076 Bostr.25993s0065 Bostr.29044s0082 Bostr.29514s0002 Bostr.26833s0861 Bostr.25993s0046 Bostr.7128s0214 Bostr.7867s0399 Bostr.25219s0097 Bostr.2570s0153 Bostr.2902s0178 Bostr.26833s0955 Bostr.13129s0293
Bostr.22157s0005 Bostr.13129s0477 Bostr.5022s0123 Bostr.25993s0300 Bostr.3359s0008 Bostr.13129s0043 Bostr.19046s0027 Bostr.25993s0444 Bostr.26527s0265 Bostr.3640s0071 Bostr.18473s0348 Bostr.27991s0041 Bostr.29044s0028 Bostr.30275s0267 Bostr.30275s0151 Bostr.25219s0029 Bostr.12302s0027 Bostr.25993s0287 Bostr.27991s0016 Bostr.24513s0191 Bostr.19424s0532 Bostr.7903s0032 Bostr.0597s0056 Bostr.10273s0132 Bostr.25849s0002
Bostr.4485s0006 Bostr.22252s0195 Bostr.23794s0703 Bostr.7128s0331 Bostr.26833s0610 Bostr.25993s0282 Bostr.12587s0004 Bostr.20129s0069 Bostr.3148s0198 Bostr.0568s0133 Bostr.3288s0071 Bostr.25993s0417 Bostr.23794s0455 Bostr.3640s0166 Bostr.0568s0069 Bostr.7867s0873 Bostr.2902s0394 Bostr.25219s0121 Bostr.13208s0034 Bostr.25993s0076 Bostr.26527s0135 Bostr.2618s0032 Bostr.19424s0616 Bostr.29827s0200 Bostr.13671s0186
Bostr.7867s1272 Bostr.0556s0576 Bostr.26675s0319 Bostr.20903s0051 Bostr.3877s0017 Bostr.30275s0457 Bostr.7867s1538 Bostr.7867s0240 Bostr.25993s0578 Bostr.21942s0009 Bostr.20910s0010 Bostr.7365s0002 Bostr.19424s0916 Bostr.25219s0506 Bostr.19424s0697 Bostr.13671s0482 Bostr.13671s0278 Bostr.20055s0038 Bostr.13218s0001 Bostr.26959s0049 Bostr.19412s0004 Bostr.3053s0001 Bostr.18351s0017 Bostr.26833s0104 Bostr.9017s0018
Bostr.28625s0136 Bostr.10040s0034 Bostr.26833s0032 Bostr.3288s0121 Bostr.19424s0782 Bostr.25993s0304 Bostr.15697s0185 Bostr.23794s0200 Bostr.19424s0624 Bostr.25993s0443 Bostr.7128s0416 Bostr.26959s0373 Bostr.0568s0024 Bostr.20129s0238 Bostr.30275s0326 Bostr.18473s0207 Bostr.0568s0233 Bostr.26959s0110 Bostr.27991s0146 Bostr.19424s0531 Bostr.23794s0406 Bostr.28243s0035 Bostr.24399s0042 Bostr.28243s0066 Bostr.9345s0009
Bostr.19424s0282 Bostr.3359s0183 Bostr.25993s0328 Bostr.7867s1385 Bostr.7867s1365 Bostr.3640s0070 Bostr.19424s0923 Bostr.18351s0015 Bostr.13129s0389 Bostr.26326s0030 Bostr.26833s0684 Bostr.26833s0059 Bostr.22252s0070 Bostr.20129s0093 Bostr.25219s0301 Bostr.21942s0013 Bostr.0568s0464 Bostr.2128s0139 Bostr.18351s0182 Bostr.26959s0321 Bostr.3288s0022 Bostr.15774s0184 Bostr.0556s0204 Bostr.10273s0314 Bostr.2983s0109
Bostr.0697s0129 Bostr.25993s0286 Bostr.26527s0011 Bostr.23794s0167 Bostr.26675s0193 Bostr.8819s0160 Bostr.7867s1625 Bostr.19424s1054 Bostr.30275s0261 Bostr.7867s0167 Bostr.0556s0114 Bostr.26326s0154 Bostr.6251s0147 Bostr.3148s0211 Bostr.6864s0171 Bostr.11793s0101 Bostr.12659s0025 Bostr.25993s0400 Bostr.23794s0294 Bostr.11793s0096 Bostr.13208s0032 Bostr.29827s0143 Bostr.7128s0577 Bostr.1460s0213 Bostr.0556s0173
Bostr.6251s0062
